A KEGG organism pathway
Organism: Coregonus clupeaformis (lake whitefish) (Eukaryotes > Animals > Fishes > other Teleostei)
The steps and any description are KEGG's general ones. This genome's genes are matched to them by orthology.

Interactions and regulation (reference wiring, genes placed by orthology)
  Key: -> activation, -| inhibition, => induced expression, =| repressed expression, --- binding, -+- dissociation, ..> indirect effect, -/- lost interaction, ... state change.
  121534458 [BMP2] group (121534458 [BMP2], 121549246 [BMP2], 121552647 [BMP2], 121560373 [BMP2], 121568238 [BMP2], 121581373 [BMP2], 121582107 [BMP2], 121539447 [BMP4], 121544776 [BMP4], 121549494 [BMP6], 121569162 [BMP6]) -> acvr1l group (acvr1l, 121553724 [BMPR1A], 121569779 [BMPR1A], 121573840 [BMPR1B], 121582171 [BMPR1B], 121584379 [BMPR1B], 121536834 [ACVR1], 121551808 [ACVR1])
  acvr1l group -> smad1/smad9/121555395 [SMAD9] (phosphorylation)
  acvr1l group --- bmpr2b group (bmpr2b, 121560083 [BMPR2], 121563972 [BMPR2], 121536712 [ACVR2A], 121555172 [ACVR2A], 121562507 [ACVR2A], 123486065 [ACVR2A]); the complex of hjv/121572678 [HJV] + neo1a
  121536319 [INHBB] group (121536319 [INHBB], 121555130 [INHBB], 121574787 [INHBB], 121578320 [INHBB], 121586959 [INHBB]) -> acvr1l group
  the complex of Fe3+ + 121580850 [TF] -> tfr1b group (tfr1b, 121534922 [TFRC], 121569276 [TFRC], 121580603 [TFRC])
  Fe3+ --- 121580850 [TF]
  neo1a --- hjv/121572678 [HJV]
  121531900 [RGMA]/121573651 [RGMB] --- acvr1l group
  smad1/smad9/121555395 [SMAD9] -> smad4b group (smad4b, 121570091 [SMAD4], 121571774 [SMAD4], 121572434 [SMAD4], 121573846 [SMAD4], 121582175 [SMAD4])
  121549246 [BMP2] group (121534458 [BMP2], 121549246 [BMP2], 121552647 [BMP2], 121560373 [BMP2], 121568238 [BMP2], 121581373 [BMP2], 121582107 [BMP2], 121539447 [BMP4], 121544776 [BMP4]) -> acvr1l group
  121546975 [NOG]/121556814 [NOG]/121562913 [NOG] -| gdf5 group (gdf5, gdf6b, amh, 121534458 [BMP2], 121549246 [BMP2], 121552647 [BMP2], 121560373 [BMP2], 121568238 [BMP2], 121581373 [BMP2], 121582107 [BMP2], 121539447 [BMP4], 121544776 [BMP4], 121547106 [BMP5], 121575100 [BMP5], 121549494 [BMP6], 121569162 [BMP6], 121537546 [BMP7], 121546541 [BMP7], 121574982 [BMP7], 121578227 [BMP7], 121571519 [BMP8], 121586403 [BMP8], 123492096 [GDF5], 121585879 [GDF6], 123483423 [GDF6], 121539441 [GDF7], 121544784 [GDF7])
  gdf5 group -> bmpr2b/121560083 [BMPR2]/121563972 [BMPR2]
  121549951 [BAMBI]/121569802 [BAMBI] -| acvr1l group
  the complex of smad4b group + smad1/smad9/121555395 [SMAD9] => id3 group (id3, 121546043 [ID1], 121539404 [ID2], 123483011 [ID3])
  mapk1 group (mapk1, 121550334 [ERK], 121584339 [ERK], 123491220 [ERK]) -| smad1/smad9/121555395 [SMAD9]; smad3b/121550213 [SMAD2]/121584646 [SMAD2]
  smad3b/121550213 [SMAD2]/121584646 [SMAD2] -> smad4b group
  121580930 [TMEM53] -| smad1/smad9/121555395 [SMAD9]
  121555440 [LEMD3] -| smad1/smad9/121555395 [SMAD9]; smad3b/121550213 [SMAD2]/121584646 [SMAD2]
  thbs1b group (thbs1b, 121539254 [THBS1], 121544935 [THBS1], 121552072 [THBS1]) -| 121553785 [LTBP1]/121570217 [LTBP1]
  121553785 [LTBP1]/121570217 [LTBP1] -| tgfb5 group (tgfb5, 121541234 [TGFB1], 121541907 [TGFB1], 121567690 [TGFB1], 121579543 [TGFB1], 121536830 [TGFB2], 121543497 [TGFB2], 121585906 [TGFB2], 121539280 [TGFB3], 121544909 [TGFB3], 121552669 [TGFB3], 121556169 [TGFB3])
  tgfb5 group -> 121536986 [TGFBR2] group (121536986 [TGFBR2], 121542581 [TGFBR2], 121555017 [TGFBR2], 121556728 [TGFBR2], 121571445 [TGFBR2], 121586338 [TGFBR2])
  121536986 [TGFBR2] group -> 121537342 [RHOA] group (121537342 [RHOA], 121538165 [RHOA], 121538399 [RHOA], 121545275 [RHOA], 121545495 [RHOA], 121545542 [RHOA], 121575450 [RHOA], 121578110 [RHOA], 121578369 [RHOA]); ppp2r1bb group (ppp2r1bb, ppp2cb, 121567336 [PPP2R1], 121530915 [PPP2C], 121538904 [PPP2C], 121541396 [PPP2C], 121574003 [PPP2C], 121579237 [PPP2C], 121584611 [PPP2C])
  ppp2r1bb group -> 121559072 [RPS6KB] group (121559072 [RPS6KB], 121559390 [RPS6KB], 121568011 [RPS6KB], 121573561 [RPS6KB], 121579764 [RPS6KB]) (dephosphorylation)
  121537342 [RHOA] group -> 121535371 [ROCK1]/121581060 [ROCK1]
  tnfb group (tnfb, 121573010 [TNF], 121585680 [TNF], 121585681 [TNF]) -> smad6b/121571430 [SMAD6] (indirect effect)
  smad6b/121571430 [SMAD6] -| smad3b/121550213 [SMAD2]/121584646 [SMAD2]; smad1/smad9/121555395 [SMAD9]
  smad6b/121571430 [SMAD6] --- smurf1/121551066 [SMURF]/121568980 [SMURF]
  smurf1/121551066 [SMURF]/121568980 [SMURF] -| the complex of 121536986 [TGFBR2] group + 121535276 [TGFBR1] group (121535276 [TGFBR1], 121549724 [TGFBR1], 121569133 [TGFBR1], 121580966 [TGFBR1])
  121549951 [BAMBI]/121569802 [BAMBI] -| 121535276 [TGFBR1] group
  121535276 [TGFBR1] group -> smad3b/121550213 [SMAD2]/121584646 [SMAD2] (phosphorylation)
  121533733 [MADHIP] group (121533733 [MADHIP], 121541454 [MADHIP], 121563733 [MADHIP], 121576430 [MADHIP], 121582135 [MADHIP]) -+- smad3b/121550213 [SMAD2]/121584646 [SMAD2]
  the complex of smad4b group + smad3b/121550213 [SMAD2]/121584646 [SMAD2] -> the complex of 121536559 [TFDP1] group (121536559 [TFDP1], 121554249 [TFDP1], 121556760 [TFDP1], 123484320 [TFDP1]) + e2f5 group (e2f5, 121532324 [E2F4_5], 121548263 [E2F4_5], 121558003 [E2F4_5], 121576935 [E2F4_5]) + rbl1
  the complex of 121536559 [TFDP1] group + e2f5 group + rbl1 =| mycb group (mycb, mych, 121550033 [MYC], 121569899 [MYC], 121578302 [MYC])
  mycb group -| 121557060 [CDKN2B]/123485187 [CDKN2B]
  the complex of 121574005 [SKP1]/121579236 [SKP1] + cul1a/cul1b/121580962 [CUL1] + 121550972 [RBX1]/121569034 [RBX1] -| smad3b/121550213 [SMAD2]/121584646 [SMAD2]
  121537683 [SKI] --- the complex of 121535404 [SKIL]/121581281 [SKIL] + 121539182 [HDAC1_2] group (121539182 [HDAC1_2], 121545006 [HDAC1_2], 121549011 [HDAC1_2], 121555832 [HDAC1_2], 121586843 [HDAC1_2]) + sin3aa/121548226 [SIN3A]
  the complex of 121537683 [SKI] + 121535404 [SKIL]/121581281 [SKIL] + 121539182 [HDAC1_2] group + sin3aa/121548226 [SIN3A] -| smad4b group
  fmoda/121575391 [FMOD] -| tgfb5 group
  emp3a/121537478 [EMP3] --- 121536986 [TGFBR2] group
  nrros/121579260 [LRRC32]/121569362 [NRROS] -> tgfb5 group (binding/association)
  tgif1/121550001 [TGIF1] -| smad3b/121550213 [SMAD2]/121584646 [SMAD2]
  the complex of sp1 + crebbpa group (crebbpa, 121547026 [EP300], 121550901 [EP300], 121551798 [EP300], 121568737 [EP300], 121569037 [EP300], 121576648 [EP300]) => 121557060 [CDKN2B]/123485187 [CDKN2B]
  121556592 [FST]/121584490 [FST] -| inhbab group (inhbab, 121534901 [INHBA], 121549963 [INHBA], 121570609 [INHBA], 121536319 [INHBB], 121555130 [INHBB], 121574787 [INHBB], 121578320 [INHBB], 121586959 [INHBB])
  inhbab group -> 121536712 [ACVR2A] group (121536712 [ACVR2A], 121555172 [ACVR2A], 121562507 [ACVR2A], 123486065 [ACVR2A], 121535700 [ACVR2B], 121549654 [ACVR2B], 121569187 [ACVR2B], 121580573 [ACVR2B])
  inhbab group -| tgfb5 group; ndr2 group (ndr2, ndr1, 121530956 [NODAL], 121541153 [NODAL], 121583980 [NODAL])
  ndr2 group -> 121536712 [ACVR2A] group
  121549951 [BAMBI]/121569802 [BAMBI] -| 121536834 [ACVR1] group (acvr1l, 121536834 [ACVR1], 121551808 [ACVR1], 121537892 [ACVR1B], 121545863 [ACVR1B], 121575257 [ACVR1B], 121577616 [ACVR1B])
  121536834 [ACVR1] group -> smad3b/121550213 [SMAD2]/121584646 [SMAD2] (phosphorylation)
  121537892 [ACVR1B] group (121537892 [ACVR1B], 121545863 [ACVR1B], 121575257 [ACVR1B], 121577616 [ACVR1B], 121536271 [ACVR1C], 121551790 [ACVR1C]) -> smad3b/121550213 [SMAD2]/121584646 [SMAD2] (phosphorylation)

Genes
  121574005: S-phase kinase-associated protein 1 [K03094]
  121579236: S-phase kinase-associated protein 1 [K03094]
  tnfb (121566279): tumor necrosis factor b (TNF superfamily, member 2) [K03156]
  121573010: tumor necrosis factor superfamily, member 2 [K03156]
  121585680: tumor necrosis factor superfamily, member 2 [K03156]
  121585681: tumor necrosis factor superfamily, member 2 [K03156]
  cul1a (121535270): cullin-1a [K03347]
  cul1b (121549775): cullin-1b [K03347]
  121580962: cullin 1 [K03347]
  ppp2r1bb (121561158): serine/threonine-protein phosphatase 2A 65 kDa regulatory subunit A beta isoform [K03456]
  121567336: serine/threonine-protein phosphatase 2A 65 kDa regulatory subunit A beta isoform [K03456]
  121550972: E3 ubiquitin-protein ligase RBX1 [K03868; EC 2.3.2.32]
  121569034: E3 ubiquitin-protein ligase RBX1 [K03868; EC 2.3.2.32]
  mapk1 (121530742): mitogen-activated protein kinase 1 [K04371; EC 2.7.11.24]
  121550334: mitogen-activated protein kinase 1 [K04371; EC 2.7.11.24]
  121584339: mitogen-activated protein kinase 1 [K04371; EC 2.7.11.24]
  123491220: mitogen-activated protein kinase 1-like [K04371; EC 2.7.11.24]
  mycb (121534858): LOW QUALITY PROTEIN: transcriptional regulator Myc-B [K04377]
  121550033: transcriptional regulator Myc [K04377]
  121569899: transcriptional regulator Myc [K04377]
  mych (121575608): myelocytomatosis oncogene homolog [K04377]
  121578302: transcriptional regulator Myc-2-like [K04377]
  121530915: serine/threonine-protein phosphatase 2A catalytic subunit alpha isoform-like [K04382; EC 3.1.3.16]
  121538904: serine/threonine-protein phosphatase 2A catalytic subunit alpha isoform-like [K04382; EC 3.1.3.16]
  121541396: serine/threonine-protein phosphatase 2A catalytic subunit beta isoform-like [K04382; EC 3.1.3.16]
  121574003: serine/threonine-protein phosphatase 2A catalytic subunit alpha isoform [K04382; EC 3.1.3.16]
  121579237: serine/threonine-protein phosphatase 2A catalytic subunit alpha isoform-like [K04382; EC 3.1.3.16]
  ppp2cb (121581987): serine/threonine-protein phosphatase 2A catalytic subunit beta isoform [K04382; EC 3.1.3.16]
  121584611: serine/threonine-protein phosphatase 2A catalytic subunit beta isoform [K04382; EC 3.1.3.16]
  121536986: TGF-beta receptor type-2-like [K04388; EC 2.7.11.30]
  121542581: TGF-beta receptor type-2 [K04388; EC 2.7.11.30]
  121555017: TGF-beta receptor type-2-like [K04388; EC 2.7.11.30]
  121556728: TGF-beta receptor type-2-like [K04388; EC 2.7.11.30]
  121571445: TGF-beta receptor type-2 [K04388; EC 2.7.11.30]
  121586338: TGF-beta receptor type-2 [K04388; EC 2.7.11.30]
  121547026: E1A/CREB-binding protein [K04498; EC 2.3.1.48]
  121550901: E1A/CREB-binding protein [K04498; EC 2.3.1.48]
  121551798: E1A/CREB-binding protein [K04498; EC 2.3.1.48]
  crebbpa (121553833): CREB-binding protein isoform X2 [K04498; EC 2.3.1.48]
  121568737: E1A/CREB-binding protein [K04498; EC 2.3.1.48]
  121569037: E1A/CREB-binding protein [K04498; EC 2.3.1.48]
  121576648: E1A/CREB-binding protein [K04498; EC 2.3.1.48]
  121550213: mothers against decapentaplegic homolog 2 [K04500]
  121584646: mothers against decapentaplegic homolog 2 [K04500]
  121570091: mothers against decapentaplegic homolog 4 [K04501]
  121571774: mothers against decapentaplegic homolog 4 [K04501]
  121572434: mothers against decapentaplegic homolog 4 [K04501]
  121573846: mothers against decapentaplegic homolog 4 [K04501]
  121582175: mothers against decapentaplegic homolog 4 [K04501]
  smad4b (121584382): mothers against decapentaplegic homolog 4 [K04501]
  121537342: rho-related GTP-binding protein RhoA-A-like [K04513]
  121538165: rho-related GTP-binding protein RhoA-B [K04513]
  121538399: rho-related GTP-binding protein RhoA-C-like [K04513]
  121545275: rho-related GTP-binding protein RhoA-A-like [K04513]
  121545495: rho-related GTP-binding protein RhoA-B [K04513]
  121545542: rho-related GTP-binding protein RhoA-C [K04513]
  121575450: transforming protein RhoA-like [K04513]
  121578110: transforming protein RhoA-like [K04513]
  121578369: rho-related GTP-binding protein RhoA-D [K04513]
  121535371: rho-associated protein kinase 1 isoform X1 [K04514; EC 2.7.11.39]
  121581060: rho-associated protein kinase 1 isoform X1 [K04514; EC 2.7.11.39]
  121546975: noggin-2-like [K04658]
  121556814: noggin-3-like [K04658]
  121562913: noggin-3-like [K04658]
  121556592: follistatin-A-like [K04661]
  121584490: follistatin-A isoform X1 [K04661]
  121539447: bone morphogenetic protein 4 [K04662]
  121544776: bone morphogenetic protein 4 [K04662]
  121547106: bone morphogenetic protein 5 [K04663]
  121575100: bone morphogenetic protein 5 [K04663]
  gdf5 (121576045): growth/differentiation factor 5 [K04664]
  123492096: growth differentiation factor 5 [K04664]
  amh (121533521): muellerian-inhibiting factor [K04665]
  121530956: nodal [K04666]
  121541153: nodal [K04666]
  121583980: nodal [K04666]
  ndr2 (121587315): nodal-related 2 [K04666]
  ndr1 (123492681): nodal-related 1 [K04666]
  121534901: inhibin beta A chain [K04667]
  121549963: inhibin beta A chain [K04667]
  inhbab (121561681): inhibin subunit beta Ab [K04667]
  121570609: inhibin beta A chain [K04667]
  121536712: activin receptor type-2A isoform X1 [K04670; EC 2.7.11.30]
  121555172: activin receptor type-2A-like [K04670; EC 2.7.11.30]
  121562507: LOW QUALITY PROTEIN: activin receptor type-2A [K04670; EC 2.7.11.30]
  123486065: activin receptor type-2A isoform X1 [K04670; EC 2.7.11.30]
  bmpr2b (121554954): bone morphogenetic protein receptor type-2 [K04671; EC 2.7.11.30]
  121560083: bone morphogenetic protein receptor type-2-like [K04671; EC 2.7.11.30]
  121563972: bone morphogenetic protein receptor type-2-like [K04671; EC 2.7.11.30]
  121553724: bone morphogenetic protein receptor type-1A isoform X1 [K04673; EC 2.7.11.30]
  121569779: bone morphogenetic protein receptor type-1A isoform X1 [K04673; EC 2.7.11.30]
  121535276: TGF-beta receptor type-1-like isoform X1 [K04674; EC 2.7.11.30]
  121549724: TGF-beta receptor type-1 isoform X1 [K04674; EC 2.7.11.30]
  121569133: TGF-beta receptor type-1-like isoform X1 [K04674; EC 2.7.11.30]
  121580966: TGF-beta receptor type-1-like [K04674; EC 2.7.11.30]
  121536834: activin receptor type-1 isoform X1 [K04675; EC 2.7.11.30]
  121551808: activin receptor type-1 isoform X1 [K04675; EC 2.7.11.30]
  acvr1l (121560554): activin receptor type-1 [K04675; EC 2.7.11.30]
  smad1 (121536005): mothers against decapentaplegic homolog 1 [K04676]
  smad6b (121540120): mothers against decapentaplegic homolog 6 [K04677]
  121571430: mothers against decapentaplegic homolog 6 [K04677]
  121551066: E3 ubiquitin-protein ligase SMURF2 [K04678; EC 2.3.2.26]
  121568980: E3 ubiquitin-protein ligase SMURF2 [K04678; EC 2.3.2.26]
  smurf1 (121584320): E3 ubiquitin-protein ligase SMURF1 isoform X1 [K04678; EC 2.3.2.26]
  121533733: MAD, mothers against decapentaplegic interacting protein [K04679]
  121541454: MAD, mothers against decapentaplegic interacting protein [K04679]
  121563733: MAD, mothers against decapentaplegic interacting protein [K04679]
  121576430: MAD, mothers against decapentaplegic interacting protein [K04679]
  121582135: MAD, mothers against decapentaplegic interacting protein [K04679]
  121546043: DNA-binding protein inhibitor ID-1 [K04680]
  rbl1 (121575615): retinoblastoma-like protein 1 [K04681]
  121532324: transcription factor E2F4/5 [K04682]
  e2f5 (121535083): transcription factor E2F5 isoform X1 [K04682]
  121548263: transcription factor E2F4/5 [K04682]
  121558003: transcription factor E2F4/5 [K04682]
  121576935: transcription factor E2F4/5 [K04682]
  121536559: transcription factor Dp-1 [K04683]
  121554249: transcription factor Dp-1 [K04683]
  121556760: transcription factor Dp-1 [K04683]
  123484320: transcription factor Dp-1 [K04683]
  sp1 (121574801): transcription factor Sp1 [K04684]
  121557060: cyclin-dependent kinase inhibitor 2B [K04685]
  123485187: cyclin-dependent kinase inhibitor 2B [K04685]
  121559072: ribosomal protein S6 kinase beta-1-like [K04688; EC 2.7.11.1]
  121559390: LOW QUALITY PROTEIN: ribosomal protein S6 kinase beta-2 [K04688; EC 2.7.11.1]
  121568011: ribosomal protein S6 kinase beta-1-like [K04688; EC 2.7.11.1]
  121573561: ribosomal protein S6 kinase beta-1 isoform X1 [K04688; EC 2.7.11.1]
  121579764: ribosomal protein S6 kinase beta-1 [K04688; EC 2.7.11.1]
  121539182: histone deacetylase 1/2 [K06067; EC 3.5.1.98]
  121545006: histone deacetylase 1/2 [K06067; EC 3.5.1.98]
  121549011: histone deacetylase 1/2 [K06067; EC 3.5.1.98]
  121555832: histone deacetylase 1/2 [K06067; EC 3.5.1.98]
  121586843: histone deacetylase 1/2 [K06067; EC 3.5.1.98]
  121534922: transferrin receptor [K06503]
  tfr1b (121549819): transferrin receptor 1b [K06503]
  121569276: transferrin receptor [K06503]
  121580603: transferrin receptor [K06503]
  neo1a (121548238): neogenin [K06766]
  fbn1 (121579719): fibrillin 1 [K06825]
  121573651: repulsive guidance molecule B isoform X1 [K06847]
  121575391: fibromodulin [K08121]
  fmoda (121578649): fibromodulin [K08121]
  121549951: BMP and activin membrane-bound inhibitor homolog [K10162]
  121569802: BMP and activin membrane-bound inhibitor homolog [K10162]
  sin3aa (121532022): paired amphipathic helix protein Sin3a [K11644]
  121548226: paired amphipathic helix protein Sin3a [K11644]
  121541234: transforming growth factor beta-1 [K13375]
  121541907: transforming growth factor beta-1 [K13375]
  121567690: transforming growth factor beta-1 [K13375]
  121579543: transforming growth factor beta-1 [K13375]
  121536830: transforming growth factor beta-2 [K13376]
  121543497: transforming growth factor beta-2 [K13376]
  tgfb5 (121545895): transforming growth factor beta-2 proprotein [K13376]
  121585906: transforming growth factor beta-2 [K13376]
  121539280: transforming growth factor beta-3 [K13377]
  121544909: transforming growth factor beta-3 [K13377]
  121552669: transforming growth factor beta-3 [K13377]
  121556169: transforming growth factor beta-3 [K13377]
  121537892: activin receptor type-1B isoform X1 [K13567; EC 2.7.11.30]
  121545863: activin receptor type-1B isoform X1 [K13567; EC 2.7.11.30]
  121575257: activin receptor type-1B [K13567; EC 2.7.11.30]
  121577616: activin receptor type-1B isoform X1 [K13567; EC 2.7.11.30]
  121536271: activin receptor type-1C-like [K13568; EC 2.7.11.30]
  121551790: activin receptor type-1C-like isoform X1 [K13568; EC 2.7.11.30]
  121573840: bone morphogenetic protein receptor type-1B isoform X1 [K13578; EC 2.7.11.30]
  121582171: bone morphogenetic protein receptor type-1B-like [K13578; EC 2.7.11.30]
  121584379: bone morphogenetic protein receptor type-1B [K13578; EC 2.7.11.30]
  121535700: activin receptor type-2B [K13596; EC 2.7.11.30]
  121549654: activin receptor type-2B [K13596; EC 2.7.11.30]
  121569187: activin receptor type-2B-like [K13596; EC 2.7.11.30]
  121580573: activin receptor type-2B-like [K13596; EC 2.7.11.30]
  121580850: serotransferrin-1-like [K14736]
  121549494: bone morphogenetic protein 6 [K16620]
  121569162: bone morphogenetic protein 6 [K16620]
  121537546: bone morphogenetic protein 7 [K16621]
  121546541: bone morphogenetic protein 7 [K16621]
  121574982: bone morphogenetic protein 7 [K16621]
  121578227: bone morphogenetic protein 7 [K16621]
  121571519: bone morphogenetic protein 8 [K16622]
  121586403: bone morphogenetic protein 8 [K16622]
  smad9 (121542049): mothers against decapentaplegic homolog 9 [K16791]
  121555395: mothers against decapentaplegic homolog 9 [K16791]
  121539254: thrombospondin-1 [K16857]
  121544935: thrombospondin-1 [K16857]
  thbs1b (121548536): thrombospondin-1 [K16857]
  121552072: thrombospondin-1 [K16857]
  121539404: DNA-binding protein inhibitor ID-2 [K17693]
  id3 (121544427): DNA-binding protein inhibitor ID3 [K17694]
  123483011: DNA-binding protein inhibitor ID3 [K17694]
  121535404: ski-like protein isoform X1 [K18499]
  121581281: ski-like protein [K18499]
  121550001: homeobox protein TGIF1 [K19383]
  tgif1 (121569858): homeobox protein TGIF1 [K19383]
  121555440: inner nuclear membrane protein Man1 [K19410]
  121553785: latent-transforming growth factor beta-binding protein 1 [K19559]
  121570217: latent-transforming growth factor beta-binding protein 1-like isoform X1 [K19559]
  gdf6b (121585522): growth/differentiation factor 6-B [K20012]
  121585879: growth differentiation factor 6 [K20012]
  123483423: growth differentiation factor 6 [K20012]
  121539441: growth differentiation factor 7 [K20013]
  121544784: growth differentiation factor 7 [K20013]
  121534458: bone morphogenetic protein 2 [K21283]
  121549246: bone morphogenetic protein 2 [K21283]
  121552647: bone morphogenetic protein 2 [K21283]
  121560373: bone morphogenetic protein 2 [K21283]
  121568238: bone morphogenetic protein 2 [K21283]
  121581373: bone morphogenetic protein 2 [K21283]
  121582107: bone morphogenetic protein 2 [K21283]
  121536319: inhibin beta B chain [K22687]
  121555130: inhibin beta B chain [K22687]
  121574787: inhibin beta B chain [K22687]
  121578320: inhibin beta B chain [K22687]
  121586959: inhibin beta B chain [K22687]
  121531900: repulsive guidance molecule A-like [K23096]
  hjv (121570082): hemojuvelin [K23100]
  121572678: hemojuvelin [K23100]
  121583020: thrombospondin type-1 domain-containing protein 4-like isoform X1 [K23377]
  121583590: thrombospondin type-1 domain-containing protein 4-like [K23377]
  adamtsl7 (121584793): thrombospondin type-1 domain-containing protein 4 [K23377]
  123489191: thrombospondin type-1 domain-containing protein 4-like [K23377]
  smad3b (121547132): mothers against decapentaplegic homolog 3b [K23605]
  121537478: epithelial membrane protein 3 [K26257]
  emp3a (121578732): epithelial membrane protein 3 [K26257]
  121579260: transforming growth factor beta activator LRRC32 isoform X1 [K26316]
  nrros (121549594): transforming growth factor beta activator LRRC33 [K26317]
  121569362: transforming growth factor beta activator LRRC33 [K26317]
  121537683: ski oncogene-like [K26503]
  121580930: transmembrane protein 53 isoform X1 [K28359]

Name of this pathway: TGF-beta signaling pathway - Coregonus clupeaformis (lake whitefish)
KEGG pathway cclu04350
Class: Environmental Information Processing > Signal transduction

The transforming growth factor-beta (TGF-beta) family members, which include TGF-betas, activins and bone morphogenetic proteins (BMPs), are structurally related secreted cytokines found in species ranging from worms and insects to mammals. A wide spectrum of cellular functions such as proliferation, apoptosis, differentiation and migration are regulated by TGF-beta family members. TGF-beta family member binds to the Type II receptor and recruits Type I, whereby Type II receptor phosphorylates and activates Type I. The Type I receptor, in turn, phosphorylates receptor-activated Smads ( R-Smads: Smad1, Smad2, Smad3, Smad5, and Smad8). Once phosphorylated, R-Smads associate with the co-mediator Smad, Smad4, and the heteromeric complex then translocates into the nucleus. In the nucleus, Smad complexes activate specific genes through cooperative interactions with other DNA-binding and coactivator (or co-repressor) proteins.
